Organism: Helianthus annuus
Source: MapMan bin assignment (PLAZA 5.0)

Genes assigned to this bin (3):
- HanXRQChr14g0442901
- HanXRQChr15g0476441
- HanXRQChr17g0543951

MapMan bin: Solute transport > carrier-mediated transport > APC superfamily > AAAP family > amino acid transporter (ANT)
Identifier: 24.2.3.4.4
Parent bin: Solute transport > carrier-mediated transport > APC superfamily > AAAP family
